AGORA2 Bifidobacterium longum ERR2221351: Methionine and cysteine metabolism
Organism: Bifidobacterium longum ERR2221351
16 reactions and 15 genes.

1. Methyltransferase, EC 2.1.1.-
   5 Methyltetrahydropteroyltri L glutamate + S-Adenosyl-L-homocysteine + H+ <-> S-Adenosyl-L-methionine + Tetrahydropteroyltri L glutamate  (cytosol)
   Genes: ERR2221351.contigs.RAST.CDS.1192

2. Adenosylhomocysteinase, EC 3.3.1.1
   S-Adenosyl-L-homocysteine + H2O <-> Adenosine + L-homocysteine  (cytosol)
   Genes: ERR2221351.contigs.RAST.CDS.1637

3. O-Acetyl-L-homoserine acetate-lyase, EC 2.5.1.49
   O-Acetyl-L-homoserine + Reduced thioredoxin + thiosulfate(2-) <-> Acetate + H+ + L-homocysteine + Sulfite + Oxidized thioredoxin  (cytosol)
   Genes: ERR2221351.contigs.RAST.CDS.1458 or ERR2221351.contigs.RAST.CDS.679

4. Cystathionine Beta-Synthase, EC 4.2.1.22
   L-homocysteine + L-serine -> L-cystathionine + H2O  (cytosol)
   Genes: ERR2221351.contigs.RAST.CDS.1679

5. Cystathionine G-Lyase, EC 4.4.1.1
   L-cystathionine + H2O -> 2-Oxobutanoate + L-cysteine + Ammonium  (cytosol)
   Genes: ERR2221351.contigs.RAST.CDS.1678 or ERR2221351.contigs.RAST.CDS.673 or ERR2221351.contigs.RAST.CDS.674

6. Cysteine Desulfhydrase, EC 4.4.1.1
   L-cysteine + H2O -> Hydrogen sulfide + Ammonium + Pyruvate  (cytosol)
   Genes: ERR2221351.contigs.RAST.CDS.674 or ERR2221351.contigs.RAST.CDS.673 or ERR2221351.contigs.RAST.CDS.1678

7. O-acetylhomoserine (thiol)-lyase, EC 2.5.1.49
   O-Acetyl-L-homoserine + Hydrogen sulfide -> Acetate + H+ + L-homocysteine  (cytosol)
   Genes: ERR2221351.contigs.RAST.CDS.1458 or ERR2221351.contigs.RAST.CDS.679

8. 5 methyltetrahydropteroyltriglutamate homocysteine S methyltransferase, EC 2.1.1.14
   5 Methyltetrahydropteroyltri L glutamate + L-homocysteine -> L-methionine + Tetrahydropteroyltri L glutamate  (cytosol)
   Genes: ERR2221351.contigs.RAST.CDS.1192

9. Methionine Adenosyltransferase, EC 2.5.1.6
   ATP + H2O + L-methionine -> S-Adenosyl-L-methionine + phosphate + Diphosphate  (cytosol)
   Genes: ERR2221351.contigs.RAST.CDS.561

10. L-methionine-S-oxide reductase, reversible, EC 1.8.4.13, 1.8.4.14
   L-Methionine Sulfoxide + Reduced thioredoxin <-> H2O + L-methionine + Oxidized thioredoxin  (cytosol)
   Genes: ERR2221351.contigs.RAST.CDS.116

11. O-succinylhomoserine lyase (H2S), irreversible, EC 4.2.99.9
   Hydrogen sulfide + O-Succinyl-L-homoserine -> H+ + L-homocysteine + Succinate  (cytosol)
   Genes: ERR2221351.contigs.RAST.CDS.679 or ERR2221351.contigs.RAST.CDS.1458

12. cystathionine b-lyase, EC 4.4.1.8
   L-cystathionine + H2O -> L-homocysteine + Ammonium + Pyruvate  (cytosol)
   Genes: ERR2221351.contigs.RAST.CDS.759

13. S-adenosylhomocysteine nucleosidase reversible, EC 3.2.2.9
   S-Adenosyl-L-homocysteine + H2O <-> Adenine + S-Ribosyl-L-homocysteine  (cytosol)
   Genes: ERR2221351.contigs.RAST.CDS.911 and ERR2221351.contigs.RAST.CDS.911

14. S-ribosylhomocysteine cleavage enzyme, EC 4.4.1.21
   S-Ribosyl-L-homocysteine -> 4,5-dihydroxy-2,3-pentanedione + L-homocysteine  (cytosol)
   Genes: ERR2221351.contigs.RAST.CDS.1675

15. homoserine O-succinyltransferase, EC 2.3.1.46
   L-homoserine + Succinyl-CoA -> CoA + O-Succinyl-L-homoserine  (cytosol)
   Genes: ERR2221351.contigs.RAST.CDS.866

16. L-Serine Ammonia-Lyase Ec:4.3.1.17
   L-serine -> Ammonium + Pyruvate  (cytosol)
   Genes: ERR2221351.contigs.RAST.CDS.1537 and ERR2221351.contigs.RAST.CDS.1537